Cell wall biosynthesis in Bordetella hinzii F582
Subsystem of AGORA2 Bordetella hinzii F582, a genome-scale metabolic model of Bordetella hinzii F582, version 2.01. It holds 41 reactions and 20 genes.

- 45 D-alanine + 45 ATP + Prenol-45n teichoic acid -> 45 AMP + 45 H2O + 45 Diphosphate + Prenol-45n teichoic acid-alanine substituted in the cytosol. D-alanine-polyphosphoribitol ligase, encoded by unknown gene and Bordetella_hinzii_F582__.RAST.CDS.4076 and (Bordetella_hinzii_F582__.RAST.CDS.2783 or Bordetella_hinzii_F582__.RAST.CDS.4079) and Bordetella_hinzii_F582__.RAST.CDS.4077.
- Acetyl-CoA + D-Glucosamine 1-phosphate -> N-Acetyl-D-glucosamine 1-phosphate + CoA + H+ in the cytosol. glucosamine-1-phosphate N-acetyltransferase (EC 2.3.1.157), encoded by Bordetella_hinzii_F582__.RAST.CDS.4424 and Bordetella_hinzii_F582__.RAST.CDS.4424.
- ATP + Ammonium + Undecaprenyl-diphospho-N-acetylmuramoyl-(N-acetylglucosamine)-L-alanyl-D-glutamyl-L-lysyl-D-alanyl-D-alanine -> ADP + H+ + phosphate + Undecaprenyl-diphospho-N-acetylmuramoyl-(N-acetylglucosamine)-L-alanyl-D-glutaminyl-L-lysyl-D-alanyl-D-alanine in the cytosol. glutamine synthetase (uaaAgld) (EC 6.3.1.2), encoded by Bordetella_hinzii_F582__.RAST.CDS.2203.
- Glycerol 3-phosphate + fa6coa,Iso-C16:0 CoA Isohexadecanoyl-CoA <-> 1-hexadecanoyl-sn-glycerol 3-phosphate + CoA in the cytosol. Hexadecanoyl(palmitoyl)-glycerol-3-phosphate O-acyltransferase, encoded by Bordetella_hinzii_F582__.RAST.CDS.3283 and Bordetella_hinzii_F582__.RAST.CDS.2150.
- D-Glucosamine 1-phosphate <-> D-Glucosamine 6-phosphate in the cytosol. phosphoglucosamine mutase (EC 5.4.2.10), encoded by Bordetella_hinzii_F582__.RAST.CDS.1573.
- Glycerol 3-phosphate + Stearoyl-CoA (n-C18:0CoA) -> 1-octadecanoyl-sn-glycerol 3-phosphate + CoA in the cytosol. Stearoyl-glycerol-3-phosphate O-acyltransferase, encoded by Bordetella_hinzii_F582__.RAST.CDS.3283 and Bordetella_hinzii_F582__.RAST.CDS.2150.
- Glycerol 3-phosphate + Tetradecanoyl-CoA (n-C14:0CoA) <-> 1-tetradecanoyl-sn-glycerol 3-phosphate + CoA in the cytosol. Tetradecanoyl-CoA(myristoyl)-glycerol-3-phosphate O-acyltransferase, encoded by Bordetella_hinzii_F582__.RAST.CDS.3283 and Bordetella_hinzii_F582__.RAST.CDS.2150.
- dTDP-4-dehydro-6-deoxy-alpha-D-glucose(2-) -> dTDP-4-dehydro-6-deoxy-L-mannose(2-) in the cytosol. DTDP-4-Dehydrorhamnose 3, 5-Epimerase (EC 5.1.3.13), encoded by Bordetella_hinzii_F582__.RAST.CDS.143.
- 24 D-alanine + 24 ATP + Myristoyllipoteichoic acid (n=24), linked, unsubstituted -> 24 AMP + 24 H2O + Myristoyllipoteichoic acid (n=24), linked, D-alanine substituted + 24 Diphosphate in the cytosol. Myristoyl-lipoteichoic acid synthesis n=24 unlinked D-alanine substituted, encoded by Bordetella_hinzii_F582__.RAST.CDS.4079 or Bordetella_hinzii_F582__.RAST.CDS.2783.
- 24 D-alanine + 24 ATP + Palmitoyllipoteichoic acid (n=24), linked, unsubstituted -> 24 AMP + 24 H2O + Palmitoyllipoteichoic acid (n=24), linked, D-alanine substituted + 24 Diphosphate in the cytosol. Palmitoyl-lipoteichoic acid synthesis n=24 unlinked D-alanine substituted, encoded by Bordetella_hinzii_F582__.RAST.CDS.2783 or Bordetella_hinzii_F582__.RAST.CDS.4079.
- 24 D-alanine + 24 ATP + Stearoyllipoteichoic acid (n=24), linked, unsubstituted -> 24 AMP + 24 H2O + 24 Diphosphate + Stearoyllipoteichoic acid (n=24), linked, D-alanine substituted in the cytosol. Stearoyl-lipoteichoic acid synthesis n=24 unlinked D-alanine substituted, encoded by Bordetella_hinzii_F582__.RAST.CDS.2783 or Bordetella_hinzii_F582__.RAST.CDS.4079.
- Anteisopentadecanoyllipoteichoic acid (n=24), linked, unsubstituted + 24 D-alanine + 24 ATP -> Anteisopentadecanoyllipoteichoic acid (n=24), linked, D-alanine substituted + 24 AMP + 24 H2O + 24 Diphosphate in the cytosol. Anteisopentadecanoyl-lipoteichoic acid synthesis n=24 unlinked D-alanine substituted, encoded by Bordetella_hinzii_F582__.RAST.CDS.4079 or Bordetella_hinzii_F582__.RAST.CDS.2783.
- Anteisoheptadecanoyllipoteichoic acid (n=24), linked, unsubstituted + 24 D-alanine + 24 ATP -> Anteisoheptadecanoyllipoteichoic acid (n=24), linked, D-alanine substituted + 24 AMP + 24 H2O + 24 Diphosphate in the cytosol. Anteisoheptadecanoyl-lipoteichoic acid synthesis n=24 unlinked D-alanine substituted, encoded by Bordetella_hinzii_F582__.RAST.CDS.4079 or Bordetella_hinzii_F582__.RAST.CDS.2783.
- 24 D-alanine + 24 ATP + Isotetradecanoyllipoteichoic acid (n=24), linked, unsubstituted -> 24 AMP + 24 H2O + Isotetradecanoyllipoteichoic acid (n=24), linked, D-alanine substituted + 24 Diphosphate in the cytosol. Isotetradecanoyl-lipoteichoic acid synthesis n=24 unlinked D-alanine substituted, encoded by Bordetella_hinzii_F582__.RAST.CDS.4079 or Bordetella_hinzii_F582__.RAST.CDS.2783.
- 24 D-alanine + 24 ATP + Isopentadecanoyllipoteichoic acid (n=24), linked, unsubstituted -> 24 AMP + 24 H2O + Isopentadecanoyllipoteichoic acid (n=24), linked, D-alanine substituted + 24 Diphosphate in the cytosol. Isopentadecanoyl-lipoteichoic acid synthesis n=24 unlinked D-alanine substituted, encoded by Bordetella_hinzii_F582__.RAST.CDS.4079 or Bordetella_hinzii_F582__.RAST.CDS.2783.
- 24 D-alanine + 24 ATP + Isohexadecanoyllipoteichoic acid (n=24), linked, unsubstituted -> 24 AMP + 24 H2O + Isohexadecanoyllipoteichoic acid (n=24), linked, D-alanine substituted + 24 Diphosphate in the cytosol. Isohexadecanoyl-lipoteichoic acid synthesis n=24 unlinked D-alanine substituted, encoded by Bordetella_hinzii_F582__.RAST.CDS.2783 or Bordetella_hinzii_F582__.RAST.CDS.4079.
- 24 D-alanine + 24 ATP + Isoheptadecanoyllipoteichoic acid (n=24), linked, unsubstituted -> 24 AMP + 24 H2O + Isoheptadecanoyllipoteichoic acid (n=24), linked, D-alanine substituted + 24 Diphosphate in the cytosol. Isoheptadecanoyl-lipoteichoic acid synthesis n=24 unlinked D-alanine substituted, encoded by Bordetella_hinzii_F582__.RAST.CDS.4079 or Bordetella_hinzii_F582__.RAST.CDS.2783.
- Myristoyllipoteichoic acid (n=24), linked, unsubstituted + 24 UDP-N-acetyl-alpha-D-glucosamine(2-) <-> 24 H+ + Myristoyllipoteichoic acid (n=24), linked, N-acetyl-D-glucosamine + 24 UDP in the cytosol. myristoyl-lipoteichoic acid synthesis (n=24), linked, N-acetylglucosamine substituted (EC 2.7.8.-), encoded by Bordetella_hinzii_F582__.RAST.CDS.712.
- Palmitoyllipoteichoic acid (n=24), linked, unsubstituted + 24 UDP-N-acetyl-alpha-D-glucosamine(2-) <-> 24 H+ + Palmitoyllipoteichoic acid (n=24), linked, N-acetyl-D-glucosamine + 24 UDP in the cytosol. palmitoyl-lipoteichoic acid synthesis (n=24), linked, N-acetylglucosamine substituted (EC 2.7.8.-), encoded by Bordetella_hinzii_F582__.RAST.CDS.712.
- Stearoyllipoteichoic acid (n=24), linked, unsubstituted + 24 UDP-N-acetyl-alpha-D-glucosamine(2-) <-> 24 H+ + Stearoyllipoteichoic acid (n=24), linked, N-acetyl-D-glucosamine + 24 UDP in the cytosol. stearoyl-lipoteichoic acid synthesis (n=24), linked, N-acetylglucosamine substituted (EC 2.7.8.-), encoded by Bordetella_hinzii_F582__.RAST.CDS.712.
- Anteisopentadecanoyllipoteichoic acid (n=24), linked, unsubstituted + 24 UDP-N-acetyl-alpha-D-glucosamine(2-) <-> Anteisopentadecanoyllipoteichoic acid (n=24), linked, N-acetyl-D-glucosamine + 24 H+ + 24 UDP in the cytosol. anteisopentadecanoyl-lipoteichoic acid synthesis (n=24), linked, N-acetylglucosamine substituted (EC 2.7.8.-), encoded by Bordetella_hinzii_F582__.RAST.CDS.712.
- Anteisoheptadecanoyllipoteichoic acid (n=24), linked, unsubstituted + 24 UDP-N-acetyl-alpha-D-glucosamine(2-) <-> Anteisoheptadecanoyllipoteichoic acid (n=24), linked, N-acetyl-D-glucosamine + 24 H+ + 24 UDP in the cytosol. anteisoheptadecanoyl-lipoteichoic acid synthesis (n=24), linked, N-acetylglucosamine substituted (EC 2.7.8.-), encoded by Bordetella_hinzii_F582__.RAST.CDS.712.
- Isotetradecanoyllipoteichoic acid (n=24), linked, unsubstituted + 24 UDP-N-acetyl-alpha-D-glucosamine(2-) <-> 24 H+ + Isotetradecanoyllipoteichoic acid (n=24), linked, N-acetyl-D-glucosamine + 24 UDP in the cytosol. isotetradecanoyl-lipoteichoic acid synthesis (n=24), linked, N-acetylglucosamine substituted (EC 2.7.8.-), encoded by Bordetella_hinzii_F582__.RAST.CDS.712.
- Isopentadecanoyllipoteichoic acid (n=24), linked, unsubstituted + 24 UDP-N-acetyl-alpha-D-glucosamine(2-) <-> 24 H+ + Isopentadecanoyllipoteichoic acid (n=24), linked, N-acetyl-D-glucosamine + 24 UDP in the cytosol. isopentadecanoyl-lipoteichoic acid synthesis (n=24), linked, N-acetylglucosamine substituted (EC 2.7.8.-), encoded by Bordetella_hinzii_F582__.RAST.CDS.712.
- Isohexadecanoyllipoteichoic acid (n=24), linked, unsubstituted + 24 UDP-N-acetyl-alpha-D-glucosamine(2-) <-> 24 H+ + Isohexadecanoyllipoteichoic acid (n=24), linked, N-acetyl-D-glucosamine + 24 UDP in the cytosol. isohexadecanoyl-lipoteichoic acid synthesis (n=24), linked, N-acetylglucosamine substituted (EC 2.7.8.-), encoded by Bordetella_hinzii_F582__.RAST.CDS.712.
- Isoheptadecanoyllipoteichoic acid (n=24), linked, unsubstituted + 24 UDP-N-acetyl-alpha-D-glucosamine(2-) <-> 24 H+ + Isoheptadecanoyllipoteichoic acid (n=24), linked, N-acetyl-D-glucosamine + 24 UDP in the cytosol. isoheptadecanoyl-lipoteichoic acid synthesis (n=24), linked, N-acetylglucosamine substituted (EC 2.7.8.-), encoded by Bordetella_hinzii_F582__.RAST.CDS.712.
- H+ + NADPH + UDP-N-acetyl-3-O-(1-carboxyvinyl)-D-glucosamine -> NADP+ + UDP-N-acetylmuramate in the cytosol. UDP-N-acetylenolpyruvoylglucosamine reductase (EC 1.1.1.158), encoded by Bordetella_hinzii_F582__.RAST.CDS.999.
- L-alanine + ATP + UDP-N-acetylmuramate -> ADP + H+ + phosphate + UDP-N-acetylmuramoyl-L-alanine in the cytosol. UDP-N-acetylmuramoyl-L-alanine synthetase (EC 6.3.2.8), encoded by Bordetella_hinzii_F582__.RAST.CDS.3917.
- ATP + D-Glutamate + UDP-N-acetylmuramoyl-L-alanine -> ADP + H+ + phosphate + UDP-N-acetylmuramoyl-L-alanyl-D-glutamate in the cytosol. UDP-N-acetylmuramoyl-L-alanyl-D-glutamate synthetase (EC 6.3.2.9), encoded by Bordetella_hinzii_F582__.RAST.CDS.3920.
- meso-2,6-Diaminoheptanedioate + ATP + UDP-N-acetylmuramoyl-L-alanyl-D-glutamate -> ADP + H+ + phosphate + UDP-N-acetylmuramoyl-L-alanyl-D-gamma-glutamyl-meso-2,6-diaminopimelate in the cytosol. UDP-N-acetylmuramoyl-L-alanyl-D-glutamyl-meso-2,6-diaminopimelate synthetase (EC 6.3.2.13), no gene assigned.
- D-Alanyl-D-alanine + ATP + UDP-N-acetylmuramoyl-L-alanyl-D-gamma-glutamyl-meso-2,6-diaminopimelate -> ADP + H+ + phosphate + UDP-N-acetylmuramoyl-L-alanyl-D-glutamyl-meso-2,6-diaminopimeloyl-D-alanyl-D-alanine in the cytosol. UDP-N-acetylmuramoyl-L-alanyl-D-glutamyl-meso-2,6-diaminopimeloyl-D-alanyl-D-alanine synthetase (EC 6.3.2.15), no gene assigned.
- Undecaprenyl phosphate + UDP-N-acetylmuramoyl-L-alanyl-D-glutamyl-meso-2,6-diaminopimeloyl-D-alanyl-D-alanine -> Undecaprenyl-diphospho-N-acetylmuramoyl-L-alanyl-D-glutamyl-meso-2,6-diaminopimeloyl-D-alanyl-D-alanine + UMP in the cytosol. phospho-N-acetylmuramoyl-pentapeptide-transferase (meso-2,6-diaminopimelate) (EC 2.7.8.13), encoded by Bordetella_hinzii_F582__.RAST.CDS.3921.
- UDP-N-acetyl-alpha-D-glucosamine(2-) + Undecaprenyl-diphospho-N-acetylmuramoyl-L-alanyl-D-glutamyl-meso-2,6-diaminopimeloyl-D-alanyl-D-alanine -> H+ + Undecaprenyl-diphospho-N-acetylmuramoyl-(N-acetylglucosamine)-L-ala-D-glu-meso-2,6-diaminopimeloyl-D-ala-D-ala + UDP in the cytosol. UDP-N-acetylglucosamine-N-acetylmuramyl-(pentapeptide)pyrophosphoryl-undecaprenol N-acetylglucosamine transferase (EC 2.4.1.227), encoded by Bordetella_hinzii_F582__.RAST.CDS.3918.
- ATP + Ammonium + Undecaprenyl-diphospho-N-acetylmuramoyl-(N-acetylglucosamine)-L-ala-D-glu-meso-2,6-diaminopimeloyl-D-ala-D-ala -> ADP + H+ + phosphate + Undecaprenyl-diphospho-N-acetylmuramoyl-(N-acetylglucosamine)-L-alanyl-D-glutaminyl-meso-2,6-diaminopimeloyl-D-alanyl-D-alanine in the cytosol. glutamine synthetase (uaagmda) (EC 6.3.1.2), encoded by Bordetella_hinzii_F582__.RAST.CDS.2203.
- Peptidoglycan polymer (n-1 subunits) + H+ + Undecaprenyl-diphospho-N-acetylmuramoyl-(N-acetylglucosamine)-L-ala-D-glu-meso-2,6-diaminopimeloyl-D-ala-D-ala -> Peptidoglycan polymer (n subunits) + CO2 + Undecaprenyl diphosphate in the cytosol. Peptidoglycan subunit synthesis, encoded by Bordetella_hinzii_F582__.RAST.CDS.76 or Bordetella_hinzii_F582__.RAST.CDS.2759.
- H2O + Undecaprenyl diphosphate -> H+ + phosphate + Undecaprenyl phosphate in the cytosol. undecaprenyl-diphosphatase (EC 3.6.1.27), encoded by Bordetella_hinzii_F582__.RAST.CDS.1209.
- UDP-N-acetyl-alpha-D-glucosamine(2-) + Undecaprenyl phosphate -> UMP + Undecaprenyl diphospho N-acetyl-glucosamine in the cytosol. UDP-N-acetylglucosamine:undecaprenylphosphate N-acetylglucosamine -1-phosphate transferase (EC 2.7.8.33), encoded by Bordetella_hinzii_F582__.RAST.CDS.712.
- UDP-N-acetylmuramoyl-L-alanyl-gamma-D-glutamyl-L-lysyl-D-alanyl-D-alanine + Undecaprenyl phosphate -> Undecaprenyl-diphospho-N-acetylmuramoyl-L-alanyl-gamma-D-glutamyl-L-lysyl-D-alanyl-D-alanine + UMP in the cytosol. phospho-N-acetylmuramoyl-pentapeptide-transferase (gamma-glutamate) (EC 2.7.8.13), encoded by Bordetella_hinzii_F582__.RAST.CDS.3921.
- Undecaprenyl-diphospho-N-acetylmuramoyl-L-alanyl-gamma-D-glutamyl-L-lysyl-D-alanyl-D-alanine + UDP-N-acetyl-alpha-D-glucosamine(2-) -> H+ + Undecaprenyl-diphospho-N-acetylmuramoyl-(N-acetylglucosamine)-L-alanyl-gamma-D-glutamyl-L-lysyl-D-alanyl-D-alanine + UDP in the cytosol. UDP-N-acetylglucosamine-N-acetylmuramyl-(pentapeptide)pyrophosphoryl-undecaprenol N-acetylglucosamine transferase (EC 2.4.1.227), encoded by Bordetella_hinzii_F582__.RAST.CDS.3918.
- ATP + Ammonium + Undecaprenyl-diphospho-N-acetylmuramoyl-(N-acetylglucosamine)-L-alanyl-gamma-D-glutamyl-L-lysyl-D-alanyl-D-alanine -> ADP + H+ + phosphate + Undecaprenyl-diphospho-N-acetylmuramoyl-(N-acetylglucosamine)-L-alanyl-D-isoglutaminyl-L-lysyl-D-alanyl-D-alanine in the cytosol. glutamine synthetase (uaaGgla) (EC 6.3.1.2), encoded by Bordetella_hinzii_F582__.RAST.CDS.2203.
- Farnesyl diphosphate + 8 Isopentenyl diphosphate -> 8 Diphosphate + Undecaprenyl diphosphate in the cytosol. Undecaprenyl diphosphate synthase (EC 2.5.1.31), encoded by Bordetella_hinzii_F582__.RAST.CDS.2612.